Organism: Homo sapiens

Components:
BCL2 (Apoptosis regulator Bcl-2, UniProt P10415)
BCL2L2 (Bcl-2-like protein 2, UniProt Q92843)
TNIP3 (TNFAIP3-interacting protein 3, UniProt Q96KP6)
BMF (Bcl-2-modifying factor, UniProt Q96LC9)

hu.MAP: huMAP3_08709.1
Evidence: machine learning method evidence used in automatic assertion (ECO:0008004)

Complex: Predicted complex BCL2-BCL2L2-BMF-TNIP3
Complex Portal accession: CPX-15678